Pathway: Mucin type O-glycan biosynthesis - Paramormyrops kingsleyae
KEGG pathway pki00512
Organism: Paramormyrops kingsleyae (Eukaryotes > Animals > Fishes > other Teleostei)
Genes are placed on KEGG's reference pathway by orthology. The organism may not use every step.
Class: Metabolism > Glycan biosynthesis and metabolism

O-glycan biosynthesis, mucin type core (module M00056, partly present):
1) [Protein]-L-serine + UDP-N-acetyl-D-galactosamine => Tn antigen. UDP-N-acetyl-D-galactosamine + [Protein]-L-serine <=> UDP + Tn antigen (R05907, EC 2.4.1.41). Catalysed by polypeptide N-acetylgalactosaminyltransferase: 111832994, galnt5 (111833718), galntl6 (111837288), galnt7 (111837335), 111838695, galnt4 (111843999), galnt12 (111844000), galnt9 (111844124), galnt3 (111844614), 111845325, 111845352, galnt17 (111847110), 111849773, 111850549, 111850922, galnt1 (111851118), 111851231, galnt11 (111851667), galnt16 (111852022), 111852287, galnt2 (111855096), galnt6 (111855328), galnt8 (111857167), 111858322, galnt14 (111858815), galnt10 (111860816), galnt13 (111861138).
2) Tn antigen => Thomsen-Friedenreich antigen. UDP-D-galactose + Tn antigen <=> UDP + Thomsen-Friedenreich antigen (R05908, EC 2.4.1.122). Catalysed by glycoprotein-N-acetylgalactosamine 3-beta-galactosyltransferase: 111851097, c1galt1lb (111854972); C1GALT1-specific chaperone 1: 111838014, c1galt1c1 (111855479).
3) Thomsen-Friedenreich antigen => (Gal)1 (GalNAc)1 (GlcNAc)1 (Ser/Thr)1. UDP-N-acetyl-D-glucosamine + Thomsen-Friedenreich antigen <=> UDP + G00025 (R05912, EC 2.4.1.102). Catalysed by beta-1,3-galactosyl-O-glycosyl-glycoprotein beta-1,6-N-acetylglucosaminyltransferase: gcnt1 (111839312); beta-1,6-N-acetylglucosaminyltransferase 4: gcnt4 (111849963), 111856527.
4) From the product of step 1: Tn antigen => (GalNAc)1 (GlcNAc)1 (Ser/Thr)1. Reaction R05909. No gene is listed for this step.
5) (GalNAc)1 (GlcNAc)1 (Ser/Thr)1 => (GalNAc)1 (GlcNAc)2 (Ser/Thr)1. Reaction R05915. No gene is listed for this step.
6) From the product of step 1: Tn antigen => (GalNAc)1 (GlcNAc)1 (Ser/Thr)1. UDP-N-acetyl-D-glucosamine + Tn antigen <=> UDP + G00031 (R05910, EC 2.4.1.102). Catalysed by beta-1,3-galactosyl-O-glycosyl-glycoprotein beta-1,6-N-acetylglucosaminyltransferase: gcnt1.

Further reactions:
* Tn antigen => Sialyl-Tn antigen. CMP-N-acetylneuraminate + Tn antigen <=> CMP + Sialyl-Tn antigen (R05911, EC 2.4.3.3). Catalysed by alpha-N-acetylgalactosaminide alpha-2,6-sialyltransferase (sialyltransferase 7A): 111848248.
* Thomsen-Friedenreich antigen => Sialyl T antigen. CMP-N-acetylneuraminate + Thomsen-Friedenreich antigen <=> CMP + Sialyl T antigen (R05913, EC 2.4.3.4). Catalysed by beta-galactoside alpha-2,3-sialyltransferase (sialyltransferase 4A): st3gal1 (111843952); beta-galactoside alpha-2,3-sialyltransferase (sialyltransferase 4B): 111848054, st3gal2 (111851910).
* Sialyl T antigen => (Gal)1 (GalNAc)1 (Neu5Ac)2 (Ser/Thr)1. CMP-N-acetylneuraminate + Sialyl T antigen <=> CMP + G00027 (R05914, EC 2.4.3.3, 2.4.3.7). Catalysed by N-acetylgalactosaminide alpha-2,6-sialyltransferase (sialyltransferase 7C): st6galnac3 (111846074); N-acetylgalactosaminide alpha-2,6-sialyltransferase (sialyltransferase 7D): st6galnac4 (111841806); alpha-N-acetylgalactosaminide alpha-2,6-sialyltransferase (sialyltransferase 7A): 111848248; alpha-N-acetylgalactosaminide alpha-2,6-sialyltransferase (sialyltransferase 7B): st6galnac (111846578), 111852860, st6galnac2 (111856727).
* Thomsen-Friedenreich antigen => (Gal)1 (GalNAc)1 (Neu5Ac)1 (Ser/Thr)1. CMP-N-acetylneuraminate + Thomsen-Friedenreich antigen <=> CMP + G10794 (R12704, EC 2.4.3.3). Catalysed by alpha-N-acetylgalactosaminide alpha-2,6-sialyltransferase (sialyltransferase 7A): 111848248; alpha-N-acetylgalactosaminide alpha-2,6-sialyltransferase (sialyltransferase 7B): st6galnac, 111852860, st6galnac2.
* Thomsen-Friedenreich antigen => (Gal)1 (GalNAc)1 (GlcNAc)1 (Ser/Thr)1. UDP-N-acetyl-D-glucosamine + Thomsen-Friedenreich antigen <=> UDP + G13153 (R12705). Catalysed by beta-1,3-N-acetylglucosaminyltransferase 3: b3gnt3 (111860178).
* (GalNAc)1 (GlcNAc)1 (Ser/Thr)1 => (Gal)1 (GalNAc)1 (GlcNAc)1 (Ser/Thr)1. UDP-D-galactose + G00031 <=> UDP + G00032 (R07628, EC 2.4.1.-). Catalysed by beta-1,4-galactosyltransferase 5: 111835933, b4galt5 (111837084).
